L-proline degradation into L-glutamate in Angomonas deanei

Class: Amino-acid degradation. Proteins placed by automatic annotation (unreviewed entries).

Sub-pathway: L-glutamate from L-proline
Step 2 of 2: L-glutamate gamma-semialdehyde dehydrogenase (EC 1.2.1.88). Genes: ADEAN_001053600 (S9VNY2)
  L-glutamate 5-semialdehyde + NAD(+) + H2O = L-glutamate + NADH + 2 H(+) [RHEA:30235]
